# Cellular respiration > oxidative phosphorylation > cytochrome c > CCM cytochrome c maturation system (system I) > CcmABC complex > integral membrane component CcmB

Organism: Solanum lycopersicum
Source: MapMan bin assignment (PLAZA 5.0)

Genes assigned to this bin (2):
- orf206
- Solyc11g028160.1

Identifier: 2.4.4.2.1.2
Parent bin: Cellular respiration > oxidative phosphorylation > cytochrome c > CCM cytochrome c maturation system (system I) > CcmABC complex
